MapMan bin: Protein modification > phosphorylation > protein aspartate phosphatase superfamily > FCP phosphatase families > subcluster J phosphatase
Species: Oryza sativa ssp. japonica
Database: MapMan bin assignment (PLAZA 5.0)
Identifier: 18.4.26.1.8
Parent bin: Protein modification > phosphorylation > protein aspartate phosphatase superfamily > FCP phosphatase families

Genes assigned to this bin (1):
- LOC4324776 (ubiquitin-like domain-containing CTD phosphatase)
